Glyoxylate cycle in Aquitalea aquatica

Class: Carbohydrate metabolism. Proteins placed by automatic annotation (unreviewed entries).

Sub-pathway: (S)-malate from isocitrate
Step 2 of 2: malate synthase (EC 2.3.3.9). Genes: H2Z84_02085 (A0A838XZV0)
  glyoxylate + acetyl-CoA + H2O = (S)-malate + CoA + H(+) [RHEA:18181]
